Organism: Prevotella brunnea. Proteins placed by automatic annotation (unreviewed entries).

Sub-pathway: L-homoserine from L-aspartate
Step 1 of 3: aspartate kinase (EC 2.7.2.4). Genes: ETF27_04735 (A0A5C8GJY9)
  L-aspartate + ATP = 4-phospho-L-aspartate + ADP [RHEA:23776]
Step 2 of 3: aspartate-semialdehyde dehydrogenase (EC 1.2.1.11). Genes: asd (ETF27_06380, A0A5C8GK73)
  L-aspartate 4-semialdehyde + phosphate + NADP(+) = 4-phospho-L-aspartate + NADPH + H(+) [RHEA:24284]
Step 3 of 3: homoserine dehydrogenase (EC 1.1.1.3). Genes: ETF27_00980 (A0A5C8GM72)
  L-homoserine + NADP(+) = L-aspartate 4-semialdehyde + NADPH + H(+) [RHEA:15761]

Sub-pathway: O-acetyl-L-homoserine from L-homoserine
Step 1 of 1: homoserine O-acetyltransferase (EC 2.3.1.31). Genes: metX (ETF27_00985, A0A5C8GLY5)
  L-homoserine + acetyl-CoA = O-acetyl-L-homoserine + CoA [RHEA:13701]

Pathway: L-methionine biosynthesis via de novo pathway (amino-acid biosynthesis) in Prevotella brunnea.
